# 5 > 3 > 5 > 2

Organism: Solanum tuberosum
Source: MapMan bin assignment (Mercator4 v7, UniTato)

Genes assigned to this bin (2):
- Soltu.DM.03G002350
- Soltu.DM.02G018520

Identifier: 5.3.5.2
Parent bin: Lipid metabolism > sphingolipid metabolism > sphingolipid phosphorylation
